Aqcoe5G197500 targets
Aquilegia coerulea, PlantRegMap

Method: promoter scan with the factor's binding motif, no further support

Genes with the motif in their promoter (1464):
Aqcoe0008s0004, Aqcoe0008s0005, Aqcoe0018s0001, Aqcoe0024s0002, Aqcoe0038s0003, Aqcoe0046s0002, Aqcoe0077s0001, Aqcoe0088s0001, Aqcoe0127s0003, Aqcoe0153s0001, Aqcoe0370s0001, Aqcoe0879s0001, Aqcoe0908s0001, Aqcoe1205s0001, Aqcoe1729s0002, Aqcoe1G002400, Aqcoe1G002900, Aqcoe1G004000, Aqcoe1G009100, Aqcoe1G009800, Aqcoe1G012600, Aqcoe1G012700, Aqcoe1G014800, Aqcoe1G019800, Aqcoe1G022700,
Aqcoe1G023200, Aqcoe1G023300, Aqcoe1G024600, Aqcoe1G025000, Aqcoe1G027800, Aqcoe1G027900, Aqcoe1G028100, Aqcoe1G029400, Aqcoe1G032000, Aqcoe1G033700, Aqcoe1G039600, Aqcoe1G039700, Aqcoe1G042800, Aqcoe1G047500, Aqcoe1G047600, Aqcoe1G047700, Aqcoe1G049300, Aqcoe1G050300, Aqcoe1G052000, Aqcoe1G056700, Aqcoe1G057700, Aqcoe1G059700, Aqcoe1G059800, Aqcoe1G061000, Aqcoe1G061600,
Aqcoe1G061700, Aqcoe1G061900, Aqcoe1G066100, Aqcoe1G066200, Aqcoe1G066400, Aqcoe1G066500, Aqcoe1G068700, Aqcoe1G069700, Aqcoe1G070400, Aqcoe1G070500, Aqcoe1G070600, Aqcoe1G072400, Aqcoe1G075300, Aqcoe1G075500, Aqcoe1G079700, Aqcoe1G081200, Aqcoe1G082600, Aqcoe1G085800, Aqcoe1G086800, Aqcoe1G089500, Aqcoe1G089600, Aqcoe1G091400, Aqcoe1G091900, Aqcoe1G094300, Aqcoe1G095600,
Aqcoe1G095800, Aqcoe1G096400, Aqcoe1G097100, Aqcoe1G099100, Aqcoe1G099500, Aqcoe1G100800, Aqcoe1G103800, Aqcoe1G103900, Aqcoe1G107100, Aqcoe1G108800, Aqcoe1G109900, Aqcoe1G110200, Aqcoe1G111000, Aqcoe1G111500, Aqcoe1G116200, Aqcoe1G116600, Aqcoe1G116700, Aqcoe1G118000, Aqcoe1G121200, Aqcoe1G123100, Aqcoe1G125900, Aqcoe1G127200, Aqcoe1G138800, Aqcoe1G140100, Aqcoe1G140200,
Aqcoe1G141300, Aqcoe1G141400, Aqcoe1G141900, Aqcoe1G144500, Aqcoe1G147100, Aqcoe1G147200, Aqcoe1G148800, Aqcoe1G149300, Aqcoe1G151300, Aqcoe1G151900, Aqcoe1G152400, Aqcoe1G154900, Aqcoe1G156200, Aqcoe1G162000, Aqcoe1G162100, Aqcoe1G165200, Aqcoe1G168100, Aqcoe1G168200, Aqcoe1G168400, Aqcoe1G173200, Aqcoe1G173500, Aqcoe1G174100, Aqcoe1G177000, Aqcoe1G177700, Aqcoe1G178200,
Aqcoe1G178800, Aqcoe1G181500, Aqcoe1G184100, Aqcoe1G188100, Aqcoe1G188900, Aqcoe1G192600, Aqcoe1G194800, Aqcoe1G195400, Aqcoe1G200700, Aqcoe1G201400, Aqcoe1G201500, Aqcoe1G204700, Aqcoe1G206300, Aqcoe1G210300, Aqcoe1G211000, Aqcoe1G211700, Aqcoe1G214200, Aqcoe1G214300, Aqcoe1G217400, Aqcoe1G218300, Aqcoe1G219500, Aqcoe1G221100, Aqcoe1G222400, Aqcoe1G225200, Aqcoe1G226900,
Aqcoe1G228600, Aqcoe1G230400, Aqcoe1G231700, Aqcoe1G233100, Aqcoe1G233200, Aqcoe1G234600, Aqcoe1G236000, Aqcoe1G239800, Aqcoe1G244000, Aqcoe1G244400, Aqcoe1G246100, Aqcoe1G249500, Aqcoe1G250500, Aqcoe1G251200, Aqcoe1G253900, Aqcoe1G255200, Aqcoe1G257400, Aqcoe1G259400, Aqcoe1G262400, Aqcoe1G283500, Aqcoe1G285700, Aqcoe1G288600, Aqcoe1G289900, Aqcoe1G294300, Aqcoe1G295800,
Aqcoe1G297000, Aqcoe1G298800, Aqcoe1G303200, Aqcoe1G303300, Aqcoe1G303700, Aqcoe1G306200, Aqcoe1G306400, Aqcoe1G307300, Aqcoe1G307400, Aqcoe1G313600, Aqcoe1G321300, Aqcoe1G322500, Aqcoe1G325900, Aqcoe1G326400, Aqcoe1G326500, Aqcoe1G330300, Aqcoe1G331000, Aqcoe1G336500, Aqcoe1G338800, Aqcoe1G345900, Aqcoe1G346400, Aqcoe1G347900, Aqcoe1G348600, Aqcoe1G350600, Aqcoe1G350900,
Aqcoe1G351100, Aqcoe1G351700, Aqcoe1G351800, Aqcoe1G365500, Aqcoe1G367500, Aqcoe1G371600, Aqcoe1G371700, Aqcoe1G371900, Aqcoe1G373500, Aqcoe1G378900, Aqcoe1G380200, Aqcoe1G380700, Aqcoe1G381000, Aqcoe1G383400, Aqcoe1G384200, Aqcoe1G385900, Aqcoe1G388600, Aqcoe1G389700, Aqcoe1G390800, Aqcoe1G390900, Aqcoe1G391200, Aqcoe1G392800, Aqcoe1G396200, Aqcoe1G398700, Aqcoe1G407100,
Aqcoe1G407600, Aqcoe1G407900, Aqcoe1G408200, Aqcoe1G409000, Aqcoe1G411300, Aqcoe1G414000, Aqcoe1G417000, Aqcoe1G418500, Aqcoe1G423100, Aqcoe1G423200, Aqcoe1G425800, Aqcoe1G426000, Aqcoe1G430800, Aqcoe1G431700, Aqcoe1G432400, Aqcoe1G432500, Aqcoe1G432700, Aqcoe1G432900, Aqcoe1G436000, Aqcoe1G437100, Aqcoe1G438900, Aqcoe1G439200, Aqcoe1G444100, Aqcoe1G444600, Aqcoe1G445500,
Aqcoe1G447300, Aqcoe1G447900, Aqcoe1G448000, Aqcoe1G448900, Aqcoe1G449800, Aqcoe1G450400, Aqcoe1G452800, Aqcoe1G453000, Aqcoe1G453100, Aqcoe1G454800, Aqcoe1G457000, Aqcoe1G460900, Aqcoe1G461900, Aqcoe1G465500, Aqcoe1G465900, Aqcoe1G467200, Aqcoe1G467500, Aqcoe1G467600, Aqcoe1G467700, Aqcoe1G471100, Aqcoe1G472900, Aqcoe1G473000, Aqcoe1G479900, Aqcoe1G481200, Aqcoe1G488100,
Aqcoe1G489100, Aqcoe1G491400, Aqcoe1G491800, Aqcoe1G496500, Aqcoe1G496600, Aqcoe1G497300, Aqcoe1G498400, Aqcoe1G499200, Aqcoe1G499900, Aqcoe1G501400, Aqcoe1G503200, Aqcoe2G001400, Aqcoe2G002300, Aqcoe2G004000, Aqcoe2G004500, Aqcoe2G008200, Aqcoe2G012000, Aqcoe2G014800, Aqcoe2G015400, Aqcoe2G015700, Aqcoe2G015900, Aqcoe2G016300, Aqcoe2G017000, Aqcoe2G017500, Aqcoe2G017600,
Aqcoe2G019500, Aqcoe2G020700, Aqcoe2G023300, Aqcoe2G026000, Aqcoe2G026100, Aqcoe2G026500, Aqcoe2G028600, Aqcoe2G035200, Aqcoe2G036200, Aqcoe2G039500, Aqcoe2G043100, Aqcoe2G043800, Aqcoe2G046000, Aqcoe2G046500, Aqcoe2G047700, Aqcoe2G048700, Aqcoe2G054300, Aqcoe2G055000, Aqcoe2G055600, Aqcoe2G061300, Aqcoe2G062200, Aqcoe2G064600, Aqcoe2G067700, Aqcoe2G068600, Aqcoe2G073800,
Aqcoe2G074900, Aqcoe2G075400, Aqcoe2G077000, Aqcoe2G081000, Aqcoe2G081300, Aqcoe2G084700, Aqcoe2G085600, Aqcoe2G086700, Aqcoe2G093400, Aqcoe2G095900, Aqcoe2G097200, Aqcoe2G099500, Aqcoe2G101100, Aqcoe2G101300, Aqcoe2G102700, Aqcoe2G102800, Aqcoe2G104000, Aqcoe2G104100, Aqcoe2G106200, Aqcoe2G107600, Aqcoe2G108400, Aqcoe2G108600, Aqcoe2G109200, Aqcoe2G112400, Aqcoe2G114000,
Aqcoe2G116000, Aqcoe2G124700, Aqcoe2G126100, Aqcoe2G128800, Aqcoe2G129600, Aqcoe2G132500, Aqcoe2G132800, Aqcoe2G133700, Aqcoe2G133900, Aqcoe2G137200, Aqcoe2G140700, Aqcoe2G144000, Aqcoe2G144900, Aqcoe2G145300, Aqcoe2G146300, Aqcoe2G147100, Aqcoe2G148800, Aqcoe2G148900, Aqcoe2G149600, Aqcoe2G150200, Aqcoe2G154500, Aqcoe2G157400, Aqcoe2G159500, Aqcoe2G163400, Aqcoe2G166900,
Aqcoe2G173600, Aqcoe2G174600, Aqcoe2G180500, Aqcoe2G196700, Aqcoe2G196800, Aqcoe2G202500, Aqcoe2G203200, Aqcoe2G207000, Aqcoe2G207800, Aqcoe2G207900, Aqcoe2G209800, Aqcoe2G218600, Aqcoe2G219400, Aqcoe2G220000, Aqcoe2G221200, Aqcoe2G222400, Aqcoe2G227300, Aqcoe2G228700, Aqcoe2G229400, Aqcoe2G230100, Aqcoe2G231600, Aqcoe2G240700, Aqcoe2G241100, Aqcoe2G241900, Aqcoe2G247100,
Aqcoe2G247500, Aqcoe2G248200, Aqcoe2G250500, Aqcoe2G253400, Aqcoe2G253800, Aqcoe2G256400, Aqcoe2G256600, Aqcoe2G257100, Aqcoe2G258300, Aqcoe2G259000, Aqcoe2G261800, Aqcoe2G270800, Aqcoe2G274600, Aqcoe2G277200, Aqcoe2G278300, Aqcoe2G279500, Aqcoe2G281700, Aqcoe2G282100, Aqcoe2G282200, Aqcoe2G287200, Aqcoe2G290800, Aqcoe2G292000, Aqcoe2G292100, Aqcoe2G292700, Aqcoe2G293100,
Aqcoe2G293300, Aqcoe2G297400, Aqcoe2G297500, Aqcoe2G305500, Aqcoe2G305600, Aqcoe2G307800, Aqcoe2G309900, Aqcoe2G310100, Aqcoe2G311000, Aqcoe2G312600, Aqcoe2G314200, Aqcoe2G315600, Aqcoe2G317500, Aqcoe2G318400, Aqcoe2G319900, Aqcoe2G323900, Aqcoe2G329300, Aqcoe2G330000, Aqcoe2G330100, Aqcoe2G332300, Aqcoe2G333500, Aqcoe2G334300, Aqcoe2G337400, Aqcoe2G338800, Aqcoe2G340200,
Aqcoe2G340500, Aqcoe2G340600, Aqcoe2G341500, Aqcoe2G342200, Aqcoe2G342500, Aqcoe2G345300, Aqcoe2G345700, Aqcoe2G346500, Aqcoe2G346800, Aqcoe2G351000, Aqcoe2G351200, Aqcoe2G352800, Aqcoe2G356200, Aqcoe2G356500, Aqcoe2G359100, Aqcoe2G359200, Aqcoe2G360200, Aqcoe2G362800, Aqcoe2G362900, Aqcoe2G365700, Aqcoe2G365900, Aqcoe2G367200, Aqcoe2G369400, Aqcoe2G379100, Aqcoe2G379700,
Aqcoe2G383700, Aqcoe2G384800, Aqcoe2G385100, Aqcoe2G387100, Aqcoe2G388200, Aqcoe2G388400, Aqcoe2G389800, Aqcoe2G390800, Aqcoe2G391000, Aqcoe2G392400, Aqcoe2G393500, Aqcoe2G393600, Aqcoe2G393700, Aqcoe2G397400, Aqcoe2G398400, Aqcoe2G402200, Aqcoe2G403000, Aqcoe2G403600, Aqcoe2G403700, Aqcoe2G404000, Aqcoe2G404500, Aqcoe2G416600, Aqcoe2G422800, Aqcoe2G424100, Aqcoe2G426200,
Aqcoe2G427600, Aqcoe2G430100, Aqcoe2G430800, Aqcoe2G432500, Aqcoe2G432800, Aqcoe2G436500, Aqcoe2G438100, Aqcoe3G002800, Aqcoe3G003000, Aqcoe3G005600, Aqcoe3G006200, Aqcoe3G006300, Aqcoe3G007900, Aqcoe3G009300, Aqcoe3G015500, Aqcoe3G017700, Aqcoe3G017800, Aqcoe3G017900, Aqcoe3G023400, Aqcoe3G024100, Aqcoe3G026500, Aqcoe3G030800, Aqcoe3G034800, Aqcoe3G034900, Aqcoe3G035100,
Aqcoe3G035400, Aqcoe3G038700, Aqcoe3G040500, Aqcoe3G047700, Aqcoe3G049600, Aqcoe3G053900, Aqcoe3G057800, Aqcoe3G059400, Aqcoe3G064600, Aqcoe3G064800, Aqcoe3G066900, Aqcoe3G068000, Aqcoe3G069200, Aqcoe3G070600, Aqcoe3G070700, Aqcoe3G071300, Aqcoe3G072300, Aqcoe3G074000, Aqcoe3G075800, Aqcoe3G078200, Aqcoe3G079500, Aqcoe3G079600, Aqcoe3G079700, Aqcoe3G079800, Aqcoe3G084900,
Aqcoe3G087600, Aqcoe3G089200, Aqcoe3G089700, Aqcoe3G093100, Aqcoe3G093200, Aqcoe3G095000, Aqcoe3G097300, Aqcoe3G099900, Aqcoe3G100300, Aqcoe3G101500, Aqcoe3G103300, Aqcoe3G103800, Aqcoe3G105300, Aqcoe3G106400, Aqcoe3G108300, Aqcoe3G109200, Aqcoe3G114000, Aqcoe3G116600, Aqcoe3G117300, Aqcoe3G118000, Aqcoe3G118100, Aqcoe3G120700, Aqcoe3G122200, Aqcoe3G123700, Aqcoe3G123800,
Aqcoe3G124300, Aqcoe3G134100, Aqcoe3G138200, Aqcoe3G141700, Aqcoe3G141900, Aqcoe3G143400, Aqcoe3G143500, Aqcoe3G145200, Aqcoe3G147500, Aqcoe3G149200, Aqcoe3G150800, Aqcoe3G157300, Aqcoe3G158700, Aqcoe3G159500, Aqcoe3G163100, Aqcoe3G163200, Aqcoe3G163900, Aqcoe3G171800, Aqcoe3G178300, Aqcoe3G181000, Aqcoe3G181600, Aqcoe3G182500, Aqcoe3G182900, Aqcoe3G184800, Aqcoe3G186100,
Aqcoe3G188300, Aqcoe3G189200, Aqcoe3G191800, Aqcoe3G197400, Aqcoe3G198300, Aqcoe3G200600, Aqcoe3G206300, Aqcoe3G208400, Aqcoe3G210000, Aqcoe3G212600, Aqcoe3G214200, Aqcoe3G216800, Aqcoe3G217600, Aqcoe3G219500, Aqcoe3G219600, Aqcoe3G220600, Aqcoe3G220900, Aqcoe3G236000, Aqcoe3G236500, Aqcoe3G241200, Aqcoe3G241700, Aqcoe3G241900, Aqcoe3G244200, Aqcoe3G245500, Aqcoe3G247600,
Aqcoe3G248600, Aqcoe3G252400, Aqcoe3G255300, Aqcoe3G258800, Aqcoe3G259600, Aqcoe3G259700, Aqcoe3G262200, Aqcoe3G263100, Aqcoe3G265000, Aqcoe3G265700, Aqcoe3G266600, Aqcoe3G270000, Aqcoe3G270800, Aqcoe3G271200, Aqcoe3G272400, Aqcoe3G274100, Aqcoe3G275000, Aqcoe3G276800, Aqcoe3G278500, Aqcoe3G281500, Aqcoe3G283400, Aqcoe3G294700, Aqcoe3G298800, Aqcoe3G300700, Aqcoe3G301400,
Aqcoe3G303700, Aqcoe3G306800, Aqcoe3G306900, Aqcoe3G307000, Aqcoe3G308300, Aqcoe3G309700, Aqcoe3G314100, Aqcoe3G314200, Aqcoe3G314800, Aqcoe3G314900, Aqcoe3G316400, Aqcoe3G317100, Aqcoe3G318300, Aqcoe3G319200, Aqcoe3G321800, Aqcoe3G322000, Aqcoe3G322100, Aqcoe3G324000, Aqcoe3G324100, Aqcoe3G325900, Aqcoe3G332400, Aqcoe3G337200, Aqcoe3G342600, Aqcoe3G350000, Aqcoe3G352900,
Aqcoe3G354800, Aqcoe3G360700, Aqcoe3G361000, Aqcoe3G363800, Aqcoe3G363900, Aqcoe3G370600, Aqcoe3G371800, Aqcoe3G373000, Aqcoe3G375500, Aqcoe3G377000, Aqcoe3G377500, Aqcoe3G378100, Aqcoe3G378800, Aqcoe3G382600, Aqcoe3G387500, Aqcoe3G392000, Aqcoe3G392200, Aqcoe3G392600, Aqcoe3G393700, Aqcoe3G395500, Aqcoe3G397300, Aqcoe3G400700, Aqcoe3G400800, Aqcoe3G400900, Aqcoe3G401300,
Aqcoe3G401500, Aqcoe3G401600, Aqcoe3G407400, Aqcoe3G410400, Aqcoe3G411300, Aqcoe3G414100, Aqcoe3G416000, Aqcoe3G422700, Aqcoe3G429400, Aqcoe3G430300, Aqcoe3G432500, Aqcoe3G432600, Aqcoe3G437800, Aqcoe3G438500, Aqcoe3G441900, Aqcoe3G444200, Aqcoe4G001100, Aqcoe4G005700, Aqcoe4G008400, Aqcoe4G010500, Aqcoe4G014900, Aqcoe4G015100, Aqcoe4G015400, Aqcoe4G027900, Aqcoe4G031900,
Aqcoe4G051300, Aqcoe4G051400, Aqcoe4G053300, Aqcoe4G055700, Aqcoe4G057000, Aqcoe4G059500, Aqcoe4G062700, Aqcoe4G063400, Aqcoe4G064900, Aqcoe4G065800, Aqcoe4G065900, Aqcoe4G067300, Aqcoe4G068300, Aqcoe4G070000, Aqcoe4G070200, Aqcoe4G070300, Aqcoe4G071900, Aqcoe4G072700, Aqcoe4G078300, Aqcoe4G082700, Aqcoe4G086800, Aqcoe4G087200, Aqcoe4G097600, Aqcoe4G100700, Aqcoe4G101000,
Aqcoe4G108600, Aqcoe4G110900, Aqcoe4G119300, Aqcoe4G121200, Aqcoe4G122700, Aqcoe4G127200, Aqcoe4G128000, Aqcoe4G142500, Aqcoe4G143700, Aqcoe4G144000, Aqcoe4G146200, Aqcoe4G149400, Aqcoe4G160300, Aqcoe4G165400, Aqcoe4G165600, Aqcoe4G167200, Aqcoe4G168000, Aqcoe4G177100, Aqcoe4G178000, Aqcoe4G184000, Aqcoe4G184100, Aqcoe4G188600, Aqcoe4G188800, Aqcoe4G192800, Aqcoe4G196000,
Aqcoe4G207800, Aqcoe4G208700, Aqcoe4G211100, Aqcoe4G214500, Aqcoe4G214800, Aqcoe4G214900, Aqcoe4G216900, Aqcoe4G217700, Aqcoe4G218100, Aqcoe4G219100, Aqcoe4G235900, Aqcoe4G239900, Aqcoe4G245900, Aqcoe4G252600, Aqcoe4G253800, Aqcoe4G254100, Aqcoe4G260100, Aqcoe4G261700, Aqcoe4G268700, Aqcoe4G270800, Aqcoe4G270900, Aqcoe4G271100, Aqcoe4G276500, Aqcoe4G276700, Aqcoe4G277700,
Aqcoe4G279300, Aqcoe4G281100, Aqcoe4G282300, Aqcoe4G282700, Aqcoe4G282900, Aqcoe4G284500, Aqcoe4G286100, Aqcoe4G297900, Aqcoe4G299900, Aqcoe4G302600, Aqcoe4G306000, Aqcoe4G307400, Aqcoe4G310800, Aqcoe4G312400, Aqcoe5G003700, Aqcoe5G003800, Aqcoe5G005600, Aqcoe5G009600, Aqcoe5G009700, Aqcoe5G009800, Aqcoe5G010700, Aqcoe5G012300, Aqcoe5G012400, Aqcoe5G013300, Aqcoe5G013800,
Aqcoe5G015100, Aqcoe5G015300, Aqcoe5G015700, Aqcoe5G015800, Aqcoe5G021300, Aqcoe5G021800, Aqcoe5G022800, Aqcoe5G027400, Aqcoe5G030900, Aqcoe5G035000, Aqcoe5G036800, Aqcoe5G037100, Aqcoe5G040500, Aqcoe5G042000, Aqcoe5G046500, Aqcoe5G048500, Aqcoe5G048600, Aqcoe5G049400, Aqcoe5G050200, Aqcoe5G050600, Aqcoe5G050700, Aqcoe5G054900, Aqcoe5G055900, Aqcoe5G057800, Aqcoe5G057900,
Aqcoe5G058400, Aqcoe5G060000, Aqcoe5G062500, Aqcoe5G065900, Aqcoe5G066600, Aqcoe5G068600, Aqcoe5G076700, Aqcoe5G079700, Aqcoe5G083000, Aqcoe5G083300, Aqcoe5G085100, Aqcoe5G085300, Aqcoe5G085900, Aqcoe5G087000, Aqcoe5G087800, Aqcoe5G089700, Aqcoe5G090200, Aqcoe5G090700, Aqcoe5G091000, Aqcoe5G097400, Aqcoe5G097900, Aqcoe5G098500, Aqcoe5G099500, Aqcoe5G099700, Aqcoe5G103500,
Aqcoe5G105500, Aqcoe5G107400, Aqcoe5G109400, Aqcoe5G114300, Aqcoe5G116200, Aqcoe5G122600, Aqcoe5G124700, Aqcoe5G126200, Aqcoe5G127100, Aqcoe5G127900, Aqcoe5G128600, Aqcoe5G130700, Aqcoe5G133100, Aqcoe5G134500, Aqcoe5G142700, Aqcoe5G143400, Aqcoe5G147900, Aqcoe5G148500, Aqcoe5G150000, Aqcoe5G150800, Aqcoe5G152200, Aqcoe5G153000, Aqcoe5G155700, Aqcoe5G159500, Aqcoe5G160400,
Aqcoe5G161000, Aqcoe5G161200, Aqcoe5G163300, Aqcoe5G164100, Aqcoe5G164300, Aqcoe5G165200, Aqcoe5G165600, Aqcoe5G166400, Aqcoe5G167000, Aqcoe5G169100, Aqcoe5G169500, Aqcoe5G171600, Aqcoe5G173800, Aqcoe5G175000, Aqcoe5G176200, Aqcoe5G176300, Aqcoe5G177400, Aqcoe5G179800, Aqcoe5G180800, Aqcoe5G181100, Aqcoe5G182600, Aqcoe5G186200, Aqcoe5G186500, Aqcoe5G188100, Aqcoe5G188900,
Aqcoe5G190100, Aqcoe5G191500, Aqcoe5G196900, Aqcoe5G197400, Aqcoe5G203500, Aqcoe5G204300, Aqcoe5G205400, Aqcoe5G206500, Aqcoe5G207300, Aqcoe5G207800, Aqcoe5G209100, Aqcoe5G213300, Aqcoe5G219300, Aqcoe5G219900, Aqcoe5G227600, Aqcoe5G231300, Aqcoe5G233600, Aqcoe5G242700, Aqcoe5G246900, Aqcoe5G247900, Aqcoe5G250200, Aqcoe5G253000, Aqcoe5G254900, Aqcoe5G256600, Aqcoe5G258200,
Aqcoe5G258800, Aqcoe5G259100, Aqcoe5G261800, Aqcoe5G264600, Aqcoe5G264800, Aqcoe5G268000, Aqcoe5G270300, Aqcoe5G274500, Aqcoe5G274600, Aqcoe5G276400, Aqcoe5G277100, Aqcoe5G278100, Aqcoe5G279100, Aqcoe5G279500, Aqcoe5G281300, Aqcoe5G281500, Aqcoe5G285400, Aqcoe5G288600, Aqcoe5G293500, Aqcoe5G295500, Aqcoe5G300800, Aqcoe5G301700, Aqcoe5G302500, Aqcoe5G307200, Aqcoe5G308000,
Aqcoe5G309300, Aqcoe5G313500, Aqcoe5G314300, Aqcoe5G317000, Aqcoe5G326100, Aqcoe5G327200, Aqcoe5G328200, Aqcoe5G332400, Aqcoe5G336100, Aqcoe5G336500, Aqcoe5G336600, Aqcoe5G338800, Aqcoe5G344300, Aqcoe5G344700, Aqcoe5G344800, Aqcoe5G348900, Aqcoe5G349600, Aqcoe5G350000, Aqcoe5G352600, Aqcoe5G358700, Aqcoe5G359600, Aqcoe5G361600, Aqcoe5G363200, Aqcoe5G366600, Aqcoe5G367300,
Aqcoe5G367400, Aqcoe5G371400, Aqcoe5G373800, Aqcoe5G377800, Aqcoe5G377900, Aqcoe5G381600, Aqcoe5G384700, Aqcoe5G387500, Aqcoe5G388500, Aqcoe5G389500, Aqcoe5G390200, Aqcoe5G392700, Aqcoe5G395500, Aqcoe5G398900, Aqcoe5G403700, Aqcoe5G408100, Aqcoe5G408300, Aqcoe5G409900, Aqcoe5G410000, Aqcoe5G410300, Aqcoe5G412300, Aqcoe5G414700, Aqcoe5G417400, Aqcoe5G418400, Aqcoe5G418500,
Aqcoe5G427400, Aqcoe5G429800, Aqcoe5G434700, Aqcoe5G435400, Aqcoe5G437200, Aqcoe5G440300, Aqcoe5G443200, Aqcoe5G443600, Aqcoe5G444500, Aqcoe5G445600, Aqcoe5G450600, Aqcoe5G450800, Aqcoe5G450900, Aqcoe5G451400, Aqcoe5G453500, Aqcoe5G455100, Aqcoe5G456500, Aqcoe5G462300, Aqcoe5G464900, Aqcoe5G467700, Aqcoe5G470600, Aqcoe5G475400, Aqcoe5G475600, Aqcoe6G001600, Aqcoe6G001900,
Aqcoe6G002200, Aqcoe6G008800, Aqcoe6G009100, Aqcoe6G010000, Aqcoe6G012100, Aqcoe6G012800, Aqcoe6G013000, Aqcoe6G018000, Aqcoe6G018600, Aqcoe6G022100, Aqcoe6G022200, Aqcoe6G022300, Aqcoe6G023000, Aqcoe6G025100, Aqcoe6G025400, Aqcoe6G027100, Aqcoe6G028100, Aqcoe6G028500, Aqcoe6G029100, Aqcoe6G030300, Aqcoe6G030400, Aqcoe6G034400, Aqcoe6G035300, Aqcoe6G036800, Aqcoe6G036900,
Aqcoe6G037600, Aqcoe6G039000, Aqcoe6G040300, Aqcoe6G040500, Aqcoe6G040600, Aqcoe6G041600, Aqcoe6G042700, Aqcoe6G042800, Aqcoe6G043000, Aqcoe6G044300, Aqcoe6G044400, Aqcoe6G045600, Aqcoe6G048400, Aqcoe6G049100, Aqcoe6G049200, Aqcoe6G052800, Aqcoe6G053400, Aqcoe6G053500, Aqcoe6G054600, Aqcoe6G054800, Aqcoe6G055200, Aqcoe6G056800, Aqcoe6G061900, Aqcoe6G062400, Aqcoe6G063400,
Aqcoe6G066100, Aqcoe6G066200, Aqcoe6G066500, Aqcoe6G067800, Aqcoe6G069500, Aqcoe6G069600, Aqcoe6G071000, Aqcoe6G078400, Aqcoe6G079900, Aqcoe6G080500, Aqcoe6G081800, Aqcoe6G086800, Aqcoe6G087400, Aqcoe6G090900, Aqcoe6G093200, Aqcoe6G096200, Aqcoe6G096500, Aqcoe6G096600, Aqcoe6G097700, Aqcoe6G103700, Aqcoe6G104200, Aqcoe6G105400, Aqcoe6G105700, Aqcoe6G109200, Aqcoe6G112100,
Aqcoe6G113600, Aqcoe6G113700, Aqcoe6G114500, Aqcoe6G115300, Aqcoe6G118100, Aqcoe6G121100, Aqcoe6G121200, Aqcoe6G122000, Aqcoe6G123100, Aqcoe6G123200, Aqcoe6G125500, Aqcoe6G126300, Aqcoe6G128500, Aqcoe6G128700, Aqcoe6G140400, Aqcoe6G144600, Aqcoe6G146500, Aqcoe6G148400, Aqcoe6G148800, Aqcoe6G148900, Aqcoe6G155400, Aqcoe6G156200, Aqcoe6G156600, Aqcoe6G165700, Aqcoe6G167800,
Aqcoe6G168400, Aqcoe6G168700, Aqcoe6G169700, Aqcoe6G170800, Aqcoe6G170900, Aqcoe6G171500, Aqcoe6G174500, Aqcoe6G174600, Aqcoe6G177800, Aqcoe6G181400, Aqcoe6G181500, Aqcoe6G182700, Aqcoe6G184700, Aqcoe6G184800, Aqcoe6G189100, Aqcoe6G189900, Aqcoe6G190700, Aqcoe6G192400, Aqcoe6G192600, Aqcoe6G194300, Aqcoe6G200700, Aqcoe6G201900, Aqcoe6G205700, Aqcoe6G209500, Aqcoe6G209700,
Aqcoe6G210400, Aqcoe6G213600, Aqcoe6G222600, Aqcoe6G222700, Aqcoe6G224700, Aqcoe6G231800, Aqcoe6G232500, Aqcoe6G235700, Aqcoe6G236200, Aqcoe6G241200, Aqcoe6G246300, Aqcoe6G247000, Aqcoe6G247300, Aqcoe6G251400, Aqcoe6G254600, Aqcoe6G256500, Aqcoe6G257300, Aqcoe6G257900, Aqcoe6G258100, Aqcoe6G258900, Aqcoe6G261600, Aqcoe6G268100, Aqcoe6G269400, Aqcoe6G270200, Aqcoe6G270400,
Aqcoe6G273100, Aqcoe6G273300, Aqcoe6G275600, Aqcoe6G275900, Aqcoe6G277100, Aqcoe6G279700, Aqcoe6G283700, Aqcoe6G287100, Aqcoe6G287200, Aqcoe6G290400, Aqcoe6G291800, Aqcoe6G293300, Aqcoe6G293800, Aqcoe6G294100, Aqcoe6G297300, Aqcoe6G301100, Aqcoe6G304000, Aqcoe6G308000, Aqcoe6G316100, Aqcoe6G316500, Aqcoe6G316800, Aqcoe6G317300, Aqcoe6G319300, Aqcoe6G322100, Aqcoe6G326100,
Aqcoe6G326200, Aqcoe7G002900, Aqcoe7G006000, Aqcoe7G006100, Aqcoe7G006300, Aqcoe7G007800, Aqcoe7G011200, Aqcoe7G013500, Aqcoe7G015100, Aqcoe7G018900, Aqcoe7G019000, Aqcoe7G021800, Aqcoe7G022300, Aqcoe7G024400, Aqcoe7G024500, Aqcoe7G026600, Aqcoe7G027300, Aqcoe7G029200, Aqcoe7G029900, Aqcoe7G030500, Aqcoe7G032100, Aqcoe7G036200, Aqcoe7G036700, Aqcoe7G037000, Aqcoe7G037300,
Aqcoe7G037900, Aqcoe7G039600, Aqcoe7G040200, Aqcoe7G040400, Aqcoe7G040500, Aqcoe7G041500, Aqcoe7G042300, Aqcoe7G043700, Aqcoe7G047300, Aqcoe7G047500, Aqcoe7G050000, Aqcoe7G052500, Aqcoe7G056500, Aqcoe7G060400, Aqcoe7G062900, Aqcoe7G063300, Aqcoe7G065200, Aqcoe7G065800, Aqcoe7G067100, Aqcoe7G069100, Aqcoe7G069700, Aqcoe7G071500, Aqcoe7G073300, Aqcoe7G075600, Aqcoe7G076500,
Aqcoe7G077700, Aqcoe7G079100, Aqcoe7G080300, Aqcoe7G080800, Aqcoe7G081300, Aqcoe7G082100, Aqcoe7G082600, Aqcoe7G083900, Aqcoe7G085500, Aqcoe7G086100, Aqcoe7G087500, Aqcoe7G088400, Aqcoe7G090400, Aqcoe7G095700, Aqcoe7G096500, Aqcoe7G096600, Aqcoe7G096700, Aqcoe7G098300, Aqcoe7G102600, Aqcoe7G102700, Aqcoe7G102900, Aqcoe7G103000, Aqcoe7G103200, Aqcoe7G103900, Aqcoe7G106700,
Aqcoe7G106800, Aqcoe7G107700, Aqcoe7G108100, Aqcoe7G109300, Aqcoe7G109400, Aqcoe7G109500, Aqcoe7G111300, Aqcoe7G115700, Aqcoe7G115800, Aqcoe7G117000, Aqcoe7G117900, Aqcoe7G124200, Aqcoe7G125400, Aqcoe7G125700, Aqcoe7G126900, Aqcoe7G127900, Aqcoe7G128300, Aqcoe7G130300, Aqcoe7G131300, Aqcoe7G131400, Aqcoe7G137500, Aqcoe7G139500, Aqcoe7G139600, Aqcoe7G140000, Aqcoe7G140700,
Aqcoe7G141600, Aqcoe7G143200, Aqcoe7G143600, Aqcoe7G143700, Aqcoe7G143800, Aqcoe7G148600, Aqcoe7G149300, Aqcoe7G150700, Aqcoe7G151200, Aqcoe7G152000, Aqcoe7G156100, Aqcoe7G156500, Aqcoe7G159700, Aqcoe7G161100, Aqcoe7G162600, Aqcoe7G166700, Aqcoe7G170700, Aqcoe7G171100, Aqcoe7G172300, Aqcoe7G172400, Aqcoe7G173800, Aqcoe7G175300, Aqcoe7G176400, Aqcoe7G176600, Aqcoe7G177400,
Aqcoe7G179700, Aqcoe7G183700, Aqcoe7G190600, Aqcoe7G200800, Aqcoe7G204600, Aqcoe7G204800, Aqcoe7G205100, Aqcoe7G206400, Aqcoe7G210400, Aqcoe7G210900, Aqcoe7G211500, Aqcoe7G213400, Aqcoe7G218500, Aqcoe7G218800, Aqcoe7G220300, Aqcoe7G222400, Aqcoe7G233700, Aqcoe7G244200, Aqcoe7G246000, Aqcoe7G247600, Aqcoe7G247700, Aqcoe7G257500, Aqcoe7G260200, Aqcoe7G264300, Aqcoe7G265200,
Aqcoe7G265700, Aqcoe7G266300, Aqcoe7G267400, Aqcoe7G274700, Aqcoe7G275500, Aqcoe7G276000, Aqcoe7G279000, Aqcoe7G279100, Aqcoe7G287500, Aqcoe7G291000, Aqcoe7G293100, Aqcoe7G294200, Aqcoe7G294400, Aqcoe7G295600, Aqcoe7G295700, Aqcoe7G296500, Aqcoe7G297500, Aqcoe7G303300, Aqcoe7G303400, Aqcoe7G311400, Aqcoe7G312300, Aqcoe7G318400, Aqcoe7G324400, Aqcoe7G326500, Aqcoe7G327000,
Aqcoe7G327100, Aqcoe7G329000, Aqcoe7G329500, Aqcoe7G332100, Aqcoe7G333200, Aqcoe7G333400, Aqcoe7G334300, Aqcoe7G334900, Aqcoe7G336600, Aqcoe7G338500, Aqcoe7G339700, Aqcoe7G340900, Aqcoe7G342600, Aqcoe7G342800, Aqcoe7G342900, Aqcoe7G344100, Aqcoe7G344900, Aqcoe7G345700, Aqcoe7G346500, Aqcoe7G346600, Aqcoe7G348100, Aqcoe7G348300, Aqcoe7G348600, Aqcoe7G349500, Aqcoe7G349700,
Aqcoe7G352200, Aqcoe7G355300, Aqcoe7G356300, Aqcoe7G360400, Aqcoe7G363000, Aqcoe7G366500, Aqcoe7G367300, Aqcoe7G368200, Aqcoe7G372800, Aqcoe7G377500, Aqcoe7G384900, Aqcoe7G385300, Aqcoe7G386200, Aqcoe7G394500, Aqcoe7G397800, Aqcoe7G400400, Aqcoe7G405800, Aqcoe7G406500, Aqcoe7G406600, Aqcoe7G408300, Aqcoe7G409300, Aqcoe7G410700, Aqcoe7G410800, Aqcoe7G411900, Aqcoe7G412000,
Aqcoe7G414200, Aqcoe7G415400, Aqcoe7G428700, Aqcoe7G431800, Aqcoe7G432200, Aqcoe7G432300, Aqcoe7G432800, Aqcoe7G432900, Aqcoe7G435200, Aqcoe7G436700, Aqcoe7G436800, Aqcoe7G436900, Aqcoe7G437300, Aqcoe7G441100
